D-alanine biosynthesis in Bacillus yapensis

Class: Amino-acid biosynthesis. Proteins placed by automatic annotation (unreviewed entries).

Sub-pathway: D-alanine from L-alanine
Step 1 of 1: alanine racemase (EC 5.1.1.1). Genes: EKG37_17240 (A0A3S0JT83)
  L-alanine = D-alanine [RHEA:20249]
